A KEGG organism pathway
Organism: Nocardioidaceae bacterium TYQ2 (Prokaryotes > Bacteria > Actinomycetota > unclassified Nocardioidaceae)
Genes are placed on KEGG's reference pathway by orthology. The organism may not use every step.

Reaction sequence 1
1) UDP-glucose <=> UDP-alpha-D-galactose (R00291, EC 5.1.3.2). Catalysed by UDP-glucose 4-epimerase: galE (KLP28_03685), KLP28_05105.
2) UDP-alpha-D-galactose <=> UDP-alpha-D-galactofuranose (R00505, EC 5.4.99.9). Catalysed by UDP-galactopyranose mutase: glf (KLP28_10465).

Further reactions
alpha-D-Galactose => alpha-D-Galactose 1-phosphate. ATP + alpha-D-Galactose <=> ADP + alpha-D-Galactose 1-phosphate (R01092, EC 2.7.1.6). Catalysed by galactokinase: KLP28_14605.
D-Tagatose 6-phosphate <=> D-Tagatose 1,6-bisphosphate. D-Tagatose 6-phosphate + ATP <=> D-Tagatose 1,6-bisphosphate + ADP (R03236, EC 2.7.1.11). Catalysed by ATP-dependent phosphofructokinase / diphosphate-dependent phosphofructokinase: KLP28_16380.
alpha-D-Glucose <=> alpha-D-Glucose 6-phosphate. ATP + alpha-D-Glucose <=> ADP + alpha-D-Glucose 6-phosphate (R01786, EC 2.7.1.2). Catalysed by glucokinase: KLP28_02430, KLP28_02445.
Sucrose => D-Glucose + D-Fructose. Sucrose + H2O <=> D-Fructose + D-Glucose (R00801, EC 3.2.1.20). Catalysed by alpha-glucosidase: KLP28_10990.
D-Glucose 1-phosphate <=> UDP-glucose. UTP + D-Glucose 1-phosphate <=> Diphosphate + UDP-glucose (R00289, EC 2.7.7.9). Catalysed by UTP--glucose-1-phosphate uridylyltransferase: KLP28_11100.
D-Glucose 1-phosphate <=> alpha-D-Glucose 6-phosphate (R00959, EC 5.4.2.2). Catalysed by phosphoglucomutase: pgm (KLP28_15695).

The pathway described above: Galactose metabolism - Nocardioidaceae bacterium TYQ2
KEGG pathway nbt00052
Class: Metabolism > Carbohydrate metabolism

Modules complete in this genome
UDP-Galf biosynthesis, UDP-Glc => UDP-Galf (M01004)
